# Predicted complex ATRX-CBX5-CHAF1A-SUV39H2 and others
Organism: Homo sapiens
Complex Portal accession: CPX-18903

Components:
- TCAP (Telethonin, UniProt O15273)
- CBX5 (Chromobox protein homolog 5, UniProt P45973)
- ATRX (Chromatin remodeler ATRX, UniProt P46100)
- CHAF1A (Chromatin assembly factor 1 subunit A, UniProt Q13111)
- SUV39H2 (Histone-lysine N-methyltransferase SUV39H2, UniProt Q9H5I1)

hu.MAP: huMAP3_06469.1
Evidence: machine learning method evidence used in automatic assertion (ECO:0008004)